7-cyano-7-deazaguanine biosynthesis in Shewanella mangrovi

Class: Purine metabolism. Proteins placed by automatic annotation (unreviewed entries).

Member: 6-carboxytetrahydropterin synthase (EC 4.1.2.50). Genes: HR45_03750 (A0A094JKG3)
  7,8-dihydroneopterin 3'-triphosphate + H2O = 6-carboxy-5,6,7,8-tetrahydropterin + triphosphate + acetaldehyde + 2 H(+) [RHEA:27966]
Member: 7-carboxy-7-deazaguanine synthase (EC 4.3.99.3). Genes: queE (HR45_16265, A0A094JVR0)
  6-carboxy-5,6,7,8-tetrahydropterin + H(+) = 7-carboxy-7-carbaguanine + NH4(+) [RHEA:27974]
Member: 7-cyano-7-deazaguanine synthase (EC 6.3.4.20). Genes: queC (HR45_16260, A0A094J9D8)
  7-carboxy-7-carbaguanine + NH4(+) + 2 ATP = 7-cyano-7-carbaguanine + 2 AMP + 2 diphosphate + 2 H(+) [RHEA:27982]
